A KEGG organism pathway
Organism: Halobellus limi (Prokaryotes > Archaea > Methanobacteriota > Halobellus)
Genes are placed on KEGG's reference pathway by orthology. The organism may not use every step.

[Reactions]
2-Methyl-6-phytylquinol => 2,3-Dimethyl-5-phytylquinol. 2-Methyl-6-phytylquinol + S-Adenosyl-L-methionine <=> 2,3-Dimethyl-5-phytylquinol + S-Adenosyl-L-homocysteine (R07501, EC 2.1.1.295). Catalysed by MPBQ/MSBQ methyltransferase: DV707_17885.
6-Geranylgeranyl-2-methylbenzene-1,4-diol => 6-Geranylgeranyl-2,3-dimethylbenzene-1,4-diol. S-Adenosyl-L-methionine + 6-Geranylgeranyl-2-methylbenzene-1,4-diol <=> S-Adenosyl-L-homocysteine + 6-Geranylgeranyl-2,3-dimethylbenzene-1,4-diol (R10710, EC 2.1.1.295). Catalysed by MPBQ/MSBQ methyltransferase: DV707_17885.
Isochorismate => 2-Succinyl-5-enolpyruvyl-6-hydroxy-3-cyclohexene-1-carboxylate. Isochorismate + 2-Oxoglutarate <=> 2-Succinyl-5-enolpyruvyl-6-hydroxy-3-cyclohexene-1-carboxylate + CO2 (R08165, EC 2.2.1.9). Catalysed by 2-succinyl-5-enolpyruvyl-6-hydroxy-3-cyclohexene-1-carboxylate synthase: DV707_09565.
(1R,6R)-6-Hydroxy-2-succinylcyclohexa-2,4-diene-1-carboxylate => 2-Succinylbenzoate. 2-Succinylbenzoate + H2O <=> (1R,6R)-6-Hydroxy-2-succinylcyclohexa-2,4-diene-1-carboxylate (R04031, EC 4.2.1.113). Catalysed by o-succinylbenzoate synthase: DV707_09525.
2-Succinylbenzoate => 2-Succinylbenzoyl-CoA. ATP + 2-Succinylbenzoate + CoA <=> AMP + Diphosphate + 2-Succinylbenzoyl-CoA (R04030, EC 6.2.1.26). Catalysed by o-succinylbenzoate---CoA ligase: DV707_10115.
2-Succinylbenzoyl-CoA <=> 1,4-Dihydroxy-2-naphthoyl-CoA. 2-Succinylbenzoyl-CoA <=> 1,4-Dihydroxy-2-naphthoyl-CoA + H2O (R07263, EC 4.1.3.36). Catalysed by naphthoate synthase: DV707_09560.
2-Methyl-6-solanyl-1,4-benzoquinol => Plastoquinol-9. S-Adenosyl-L-methionine + 2-Methyl-6-solanyl-1,4-benzoquinol <=> S-Adenosyl-L-homocysteine + Plastoquinol-9 (R10709, EC 2.1.1.295). Catalysed by MPBQ/MSBQ methyltransferase: DV707_17885.

This pathway is Ubiquinone and other terpenoid-quinone biosynthesis - Halobellus limi.
KEGG pathway hlm00130
Class: Metabolism > Metabolism of cofactors and vitamins
